ABA biosynthesis and mediated signaling

Organism: Avena sativa
Source: Plant Reactome R-ASA-3899368

Inferred computationally, by protein orthology, from the curated rice pathway; names of forms and residue numbers follow that pathway's proteins.

Parent pathway: Hormone signaling, transport, and metabolism
Child pathways:
- Abscisic acid biosynthesis
- Abscisic acid (ABA) mediated signaling

Genes (sub-pathways included) (45): AVESA.00001b.r3.1Ag0001870, AVESA.00001b.r3.1Ag0003384, AVESA.00001b.r3.1Dg0001884, AVESA.00001b.r3.1Dg0002776, AVESA.00001b.r3.1Dg0003435, AVESA.00001b.r3.2Ag0000679, AVESA.00001b.r3.2Ag0001841, AVESA.00001b.r3.2Ag0001882, AVESA.00001b.r3.2Ag0002121, AVESA.00001b.r3.2Cg0001370, AVESA.00001b.r3.2Cg0002545, AVESA.00001b.r3.2Cg0002578, AVESA.00001b.r3.2Cg0002816, AVESA.00001b.r3.2Dg0001764, AVESA.00001b.r3.2Dg0001810, AVESA.00001b.r3.2Dg0002050, AVESA.00001b.r3.2Dg0003240, AVESA.00001b.r3.3Cg0002692, AVESA.00001b.r3.3Cg0002693, AVESA.00001b.r3.3Dg0001971, AVESA.00001b.r3.3Dg0001972, AVESA.00001b.r3.3Dg0001973, AVESA.00001b.r3.4Ag0000956, AVESA.00001b.r3.4Ag0001741, AVESA.00001b.r3.4Ag0001884, AVESA.00001b.r3.4Ag0002454, AVESA.00001b.r3.4Ag0002846, AVESA.00001b.r3.4Ag0002847, AVESA.00001b.r3.4Ag0002848, AVESA.00001b.r3.4Cg0001062, AVESA.00001b.r3.4Cg0003422, AVESA.00001b.r3.4Dg0001312, AVESA.00001b.r3.4Dg0001396, AVESA.00001b.r3.4Dg0002099, AVESA.00001b.r3.4Dg0002242, AVESA.00001b.r3.5Ag0000383, AVESA.00001b.r3.5Ag0002223, AVESA.00001b.r3.6Ag0000478, AVESA.00001b.r3.6Cg0002276, AVESA.00001b.r3.6Dg0000198, AVESA.00001b.r3.7Cg0000388, AVESA.00001b.r3.7Cg0000554, AVESA.00001b.r3.7Cg0001282, AVESA.00001b.r3.7Cg0001374, AVESA.00001b.r3.7Cg0002995